Valine, leucine and isoleucine biosynthesis - Candidatus Portiera aleyrodidarum BT-B-HRs
KEGG pathway ple00290
Organism: Candidatus Portiera aleyrodidarum BT-B-HRs (Prokaryotes > Bacteria > other Gammaproteobacteria > Portiera)
Genes are placed on KEGG's reference pathway by orthology. The organism may not use every step.
Class: Metabolism > Amino acid metabolism

[Leucine biosynthesis, 2-oxoisovalerate => 2-oxoisocaproate (module M00432, complete in this genome)]
Step 1: 3-Methyl-2-oxobutanoic acid + Acetyl-CoA => alpha-Isopropylmalate. alpha-Isopropylmalate + CoA <=> Acetyl-CoA + 3-Methyl-2-oxobutanoic acid + H2O (R01213, EC 2.3.3.13). Catalysed by 2-isopropylmalate synthase: leuA (B186_163).
Step 2: alpha-Isopropylmalate <=> (2R,3S)-3-Isopropylmalate. alpha-Isopropylmalate <=> 2-Isopropylmaleate + H2O (R03968, EC 4.2.1.33). Catalysed by 3-isopropylmalate/(R)-2-methylmalate dehydratase large subunit: leuC (B186_160); 3-isopropylmalate/(R)-2-methylmalate dehydratase small subunit: leuD (B186_036). Then: (2R,3S)-3-Isopropylmalate <=> 2-Isopropylmaleate + H2O (R04001, EC 4.2.1.33). Catalysed by 3-isopropylmalate/(R)-2-methylmalate dehydratase large subunit: leuC; 3-isopropylmalate/(R)-2-methylmalate dehydratase small subunit: leuD.
Step 3: (2R,3S)-3-Isopropylmalate => 4-Methyl-2-oxopentanoate. (2R,3S)-3-Isopropylmalate + NAD+ <=> (2S)-2-Isopropyl-3-oxosuccinate + NADH + H+ (R04426, EC 1.1.1.85). Catalysed by 3-isopropylmalate dehydrogenase: leuB (B186_037). Then: 4-Methyl-2-oxopentanoate + CO2 <=> (2S)-2-Isopropyl-3-oxosuccinate (R01652). Non-enzymatic.

[Valine/isoleucine biosynthesis, pyruvate => valine / 2-oxobutanoate => isoleucine (module M00019, partly present)]
Step 1: Pyruvate => (S)-2-Acetolactate. (S)-2-Acetolactate + CO2 <=> 2 Pyruvate (R00226, EC 2.2.1.6). Catalysed by acetolactate synthase I/II/III large subunit: ilvI (B186_287); acetolactate synthase I/III small subunit: ilvH (B186_288).
Step 2: (S)-2-Acetolactate <=> 3-Hydroxy-3-methyl-2-oxobutanoic acid (R05071, EC 1.1.1.86). Catalysed by ketol-acid reductoisomerase: ilvC (B186_289).
Step 3: 3-Hydroxy-3-methyl-2-oxobutanoic acid <=> (R)-2,3-Dihydroxy-3-methylbutanoate. (R)-2,3-Dihydroxy-3-methylbutanoate + NADP+ <=> 3-Hydroxy-3-methyl-2-oxobutanoic acid + NADPH + H+ (R04440, EC 1.1.1.86). Catalysed by ketol-acid reductoisomerase: ilvC.
* Alternative to steps 2-3: (S)-2-Acetolactate => (R)-2,3-Dihydroxy-3-methylbutanoate. (R)-2,3-Dihydroxy-3-methylbutanoate + NADP+ <=> (S)-2-Acetolactate + NADPH + H+ (R04439, EC 1.1.1.86). Catalysed by ketol-acid reductoisomerase: ilvC.
Step 4: (R)-2,3-Dihydroxy-3-methylbutanoate => 3-Methyl-2-oxobutanoic acid. (R)-2,3-Dihydroxy-3-methylbutanoate <=> 3-Methyl-2-oxobutanoic acid + H2O (R04441, EC 4.2.1.9). Catalysed by dihydroxy-acid dehydratase: ilvD (B186_047).
Step 5: 3-Methyl-2-oxobutanoic acid => L-Valine. Reaction R01214. No gene is listed for this step.
Step 6: New starting compound: 2-Oxobutanoate => (S)-2-Aceto-2-hydroxybutanoate. Pyruvate + 2-Oxobutanoate <=> (S)-2-Aceto-2-hydroxybutanoate + CO2 (R08648, EC 2.2.1.6). Catalysed by acetolactate synthase I/II/III large subunit: ilvI; acetolactate synthase I/III small subunit: ilvH.
Step 7: (S)-2-Aceto-2-hydroxybutanoate <=> (R)-3-Hydroxy-3-methyl-2-oxopentanoate (R05069, EC 1.1.1.86). Catalysed by ketol-acid reductoisomerase: ilvC.
Step 8: (R)-3-Hydroxy-3-methyl-2-oxopentanoate <=> (R)-2,3-Dihydroxy-3-methylpentanoate. (R)-2,3-Dihydroxy-3-methylpentanoate + NADP+ <=> (R)-3-Hydroxy-3-methyl-2-oxopentanoate + NADPH + H+ (R05068, EC 1.1.1.86). Catalysed by ketol-acid reductoisomerase: ilvC.
Step 9: (R)-2,3-Dihydroxy-3-methylpentanoate => (S)-3-Methyl-2-oxopentanoic acid. (R)-2,3-Dihydroxy-3-methylpentanoate <=> (S)-3-Methyl-2-oxopentanoic acid + H2O (R05070, EC 4.2.1.9). Catalysed by dihydroxy-acid dehydratase: ilvD.
Step 10: (S)-3-Methyl-2-oxopentanoic acid => L-Isoleucine. Reaction R02199. No gene is listed for this step.

[Isoleucine biosynthesis, pyruvate => 2-oxobutanoate (module M00535, partly present)]
Step 1: Pyruvate => (R)-2-Methylmalate. Reaction R07399. No gene is listed for this step.
Step 2: (R)-2-Methylmalate => 2-Methylmaleate. (R)-2-Methylmalate <=> 2-Methylmaleate + H2O (R03896, EC 4.2.1.35). Catalysed by 3-isopropylmalate/(R)-2-methylmalate dehydratase large subunit: leuC; 3-isopropylmalate/(R)-2-methylmalate dehydratase small subunit: leuD.
Step 3: 2-Methylmaleate => D-erythro-3-Methylmalate. 2-Methylmaleate + H2O <=> D-erythro-3-Methylmalate (R03898, EC 4.2.1.35). Catalysed by 3-isopropylmalate/(R)-2-methylmalate dehydratase large subunit: leuC; 3-isopropylmalate/(R)-2-methylmalate dehydratase small subunit: leuD.
Step 4: D-erythro-3-Methylmalate => 2-Oxobutanoate. 2-Oxobutanoate + CO2 + NADH + H+ <=> D-erythro-3-Methylmalate + NAD+ (R00994, EC 1.1.1.85). Catalysed by 3-isopropylmalate dehydrogenase: leuB.

[Further reactions]
* L-Threonine => 2-Oxobutanoate. L-Threonine <=> 2-Oxobutanoate + Ammonia (R00996, EC 4.3.1.19). Catalysed by threonine dehydratase: ilvA (B186_022).

[Modules complete in this genome]
* Leucine biosynthesis, 2-oxoisovalerate => 2-oxoisocaproate (M00432)
